MapMan bin: External stimuli response > toxic compounds > heavy metal > metallothionein
Species: Marchantia polymorpha
Database: MapMan bin assignment (PLAZA 5.0)
Identifier: 26.7.1.1
Parent bin: External stimuli response > toxic compounds > heavy metal

Genes assigned to this bin (1):
- Mapoly0046s0079
